Tetrahydrofolate biosynthesis in Texcoconibacillus texcoconensis

Class: Cofactor biosynthesis. Proteins placed by automatic annotation (unreviewed entries).

Sub-pathway: 2-amino-4-hydroxy-6-hydroxymethyl-7,8-dihydropteridine diphosphate from 7,8-dihydroneopterin triphosphate
Step 3 of 4: dihydroneopterin aldolase (EC 4.1.2.25). Genes: HNQ41_003103 (A0A840QU58)
  7,8-dihydroneopterin = 6-hydroxymethyl-7,8-dihydropterin + glycolaldehyde [RHEA:10540]
Step 4 of 4: 2-amino-4-hydroxy-6-hydroxymethyldihydropteridine diphosphokinase (EC 2.7.6.3). Genes: HNQ41_003102 (A0A840QUB3)
  6-hydroxymethyl-7,8-dihydropterin + ATP = (7,8-dihydropterin-6-yl)methyl diphosphate + AMP + H(+) [RHEA:11412]

Sub-pathway: 7,8-dihydrofolate from 2-amino-4-hydroxy-6-hydroxymethyl-7,8-dihydropteridine diphosphate and 4-aminobenzoate
Step 1 of 2: dihydropteroate synthase (EC 2.5.1.15). Genes: HNQ41_003104 (A0A840QUC4)
  (7,8-dihydropterin-6-yl)methyl diphosphate + 4-aminobenzoate = 7,8-dihydropteroate + diphosphate [RHEA:19949]

Sub-pathway: 5,6,7,8-tetrahydrofolate from 7,8-dihydrofolate
Step 1 of 1: dihydrofolate reductase (EC 1.5.1.3). Genes: HNQ41_001716 (A0A840QQA2)
  (6S)-5,6,7,8-tetrahydrofolate + NADP(+) = 7,8-dihydrofolate + NADPH + H(+) [RHEA:15009]
